EMBL GEMs Chromobacterium violaceum ATCC 12472: Murein Biosynthesis
Organism: Chromobacterium violaceum ATCC 12472
12 reactions and 9 genes.
The model file names no subsystems; reactions are grouped by the subsystem or pathway that their identifiers have in BiGG, VMH, KEGG or MetaCyc, so a group may be only a fragment of its pathway.

reaction | equation | compartment | EC | gene rule | PMID
ACNPLYS: N-Acetylneuraminate pyruvate-lyase | N-Acetyl-D-mannosamine + H2O + Phosphoenolpyruvate -> N-Acetylneuraminate + Phosphate | cytosol | 2.5.1.56 | neuB [WP_011137578_1] | -
MDDCP5pp: Murein D,D-carboxypeptidase (murein5p3p) (periplasm) | H2O + Two linked disacharide pentapeptide and tripeptide murein units (uncrosslinked, middle of chain) -> D-Alanine + Two linked disacharide tetrapeptide and tripeptide murein units (uncrosslinked, middle of chain) | periplasm | 3.4.16.4 | dacB [WP_011134680_1] or CV_RS15195 [WP_011136641_1] | -
MPTG: Murein polymerizing transglycosylase | 2 Undecaprenyl-diphospho-N-acetylmuramoyl-(N-acetylglucosamine)-L-ala-D-glu-meso-2,6-diaminopimeloyl-D-ala-D-ala [cytosol] -> 2 H+ [cytosol] + 2 Undecaprenyl diphosphate [cytosol] + Two linked disacharide pentapeptide murein units (uncrosslinked, middle of chain) [periplasm] | several | - | WP_011134389.1 or mtgA [WP_011137133_1] or (WP_011134389.1 and murJ [WP_043596695_1]) or (WP_011136109.1 and murJ [WP_043596695_1]) | -
MCTP1App: Murein crosslinking transpeptidase 1A:(A2pm->D-ala) (periplasm) | Two linked disacharide pentapeptide murein units (uncrosslinked, middle of chain) -> D-Alanine + Two disacharide linked murein units, pentapeptide crosslinked tetrapeptide (A2pm->D-ala) (middle of chain) | periplasm | - | WP_011134389.1 or CV_RS21585 [WP_011137895_1] or mrdA [WP_011137906_1] | -
MDDCP1pp: Murein D,D-carboxypeptidase (murein5px4p) (periplasm) | H2O + Two disacharide linked murein units, pentapeptide crosslinked tetrapeptide (A2pm->D-ala) (middle of chain) -> D-Alanine + Two disacharide linked murein units, tetrapeptide corsslinked tetrapeptide (A2pm->D-ala) (middle of chain) | periplasm | 3.4.16.4 | dacB [WP_011134680_1] or CV_RS15195 [WP_011136641_1] | -
MCTP1Bpp: Murein crosslinking transpeptidase 1B:(A2pm->A2pm) (periplasm) | Two linked disacharide pentapeptide murein units (uncrosslinked, middle of chain) -> D-Alanyl-D-alanine + Two disacharide linked murein units, pentapeptide corsslinked tripeptide (A2pm->A2pm) (middle of chain) | periplasm | - | WP_011134389.1 | -
MLDCP3App: Murein L,D-carboxypeptidase (murein5px3p) (periplasm) | H2O + Two disacharide linked murein units, pentapeptide corsslinked tripeptide (A2pm->A2pm) (middle of chain) -> D-Alanyl-D-alanine + Two disacharide linked murein units, tripeptide crosslinked tripeptide (A2pm->A2pm) (middle of chain) | periplasm | 3.4.17.13 | - | -
MDDCP3pp: Murein D,D-carboxypeptidase (murein5p5p) (periplasm) | H2O + Two linked disacharide pentapeptide murein units (uncrosslinked, middle of chain) -> D-Alanine + Two linked disacharide pentapeptide and tetrapeptide murein units (uncrosslinked, middle of chain) | periplasm | 3.4.16.4 | dacB [WP_011134680_1] or CV_RS15195 [WP_011136641_1] | -
MDDCP4pp: Murein D,D-carboxypeptidase (murein5p4p) (periplasm) | H2O + Two linked disacharide pentapeptide and tetrapeptide murein units (uncrosslinked, middle of chain) -> D-Alanine + Two linked disacharide tetrapeptide murein units (uncrosslinked, middle of chain) | periplasm | 3.4.16.4 | dacB [WP_011134680_1] or CV_RS15195 [WP_011136641_1] | -
MPTG2: Murein polymerizing transglycosylase 2 (three linked units) | Undecaprenyl-diphospho-N-acetylmuramoyl-(N-acetylglucosamine)-L-ala-D-glu-meso-2,6-diaminopimeloyl-D-ala-D-ala [cytosol] + Two linked disacharide pentapeptide murein units (uncrosslinked, middle of chain) [periplasm] -> H+ [cytosol] + Undecaprenyl diphosphate [cytosol] + Three linked disacharide pentapeptide murein units (uncrosslinked, middle of chain) [periplasm] | several | - | WP_011134389.1 or mtgA [WP_011137133_1] or (WP_011134389.1 and murJ [WP_043596695_1]) or (WP_011136109.1 and murJ [WP_043596695_1]) | -
MCTP2App: Murein crosslinking transpeptidase 1A:(A2pm->D-ala) (periplasm) | Three linked disacharide pentapeptide murein units (uncrosslinked, middle of chain) -> 2 D-Alanine + Three disacharide linked murein units (pentapeptide crosslinked tetrapeptide (A2pm->D-ala) tetrapeptide corsslinked tetrapeptide (A2pm->D-ala)) (middle of chain) | periplasm | - | WP_011134389.1 or CV_RS21585 [WP_011137895_1] or mrdA [WP_011137906_1] | -
MDDCP2pp: Murein D,D-carboxypeptidase (murein5px4px4p) (periplasm) | H2O + Three disacharide linked murein units (pentapeptide crosslinked tetrapeptide (A2pm->D-ala) tetrapeptide corsslinked tetrapeptide (A2pm->D-ala)) (middle of chain) -> D-Alanine + Three disacharide linked murein units (tetrapeptide crosslinked tetrapeptide (A2pm->D-ala) & tetrapeptide corsslinked tetrapeptide (A2pm->D-ala)) (middle of chain) | periplasm | 3.4.16.4 | dacB [WP_011134680_1] or CV_RS15195 [WP_011136641_1] | -

Genes: neuB, WP_011134389.1, CV_RS21585, mrdA, dacB, CV_RS15195, mtgA, murJ, WP_011136109.1